Folate transport and metabolism - Nitrosopumilus piranensis
KEGG pathway nid04981
Organism: Nitrosopumilus piranensis (Prokaryotes > Archaea > Nitrososphaerota > Nitrosopumilus)
The steps and any description are KEGG's general ones. This genome's genes are matched to them by orthology.
Only part of this genome's gene assignments is listed here.
Class: Organismal Systems > Digestive system

## Genes
metH (NPIRD3C_0845): methionine synthase [K00548; EC 2.1.1.13]
metH (NPIRD3C_0846): methionine synthase [K00548; EC 2.1.1.13]
glyA (NPIRD3C_0249): Serine hydroxymethyltransferase [K00600; EC 2.1.2.1]
NPIRD3C_0970: 5-formyltetrahydrofolate cyclo-ligase [K01934; EC 6.3.3.2]
